Leucodelphinidin biosynthesis

Organism: Oryza officinalis
Source: Plant Reactome R-OOF-1119322; GO: obsolete leucoanthocyanidin biosynthetic process (GO:0051557)

Inferred computationally, by protein orthology, from the curated rice pathway; names of forms and residue numbers follow that pathway's proteins.

Part of: Secondary metabolism

Steps:

Reaction 1: dihydrokaempferol + NADPH + H+ + O2 -> dihydroquercetin + NADP+ + H2O
Inputs: dihydrokaempferol + NADPH + H+ + O2
Outputs: dihydroquercetin + NADP+ + H2O
Takes place in: cytosol
Catalyst: Homologues of flavonoid-3-hydroxylase (LOC_OS10G16974.1), flavonoid 3'-monooxygenase activity (EC 1.14.14.82)
Where:
  dihydroquercetin = (+)-taxifolin
  Homologues of flavonoid-3-hydroxylase (LOC_OS10G16974.1) = any of OfLcomp22617_c0_seq1, OfLcomp36283_c0_seq2, OfLcomp36283_c0_seq1

Genes (3): OfLcomp22617_c0_seq1, OfLcomp36283_c0_seq1, OfLcomp36283_c0_seq2